One subsystem of Gut microbiome atlas model msp_0553, a genome-scale metabolic model of unclassified Christensenellaceae-Catabacteriaceae (metagenomic species pangenome msp_0553): 12 reactions.
The model file names no subsystems; reactions are grouped by the subsystem or pathway that their identifiers have in BiGG, VMH, KEGG or MetaCyc, so a group may be only a fragment of its pathway.

1. Glycerol:NAD+ oxidoreductase, EC 1.1.1.1, 1.1.1.2, 1.1.1.21, 1.1.1.72
   NADH + H+ + D-Glyceraldehyde => NAD + Glycerol  (cytosol)

2. ATP:glycerol 3-phosphotransferase, EC 2.7.1.30
   ATP + Glycerol => ADP + Glycerol-3-phosphate  (cytosol)

3. acyl-CoA:sn-glycerol-3-phosphate 1-O-acyltransferase, EC 2.3.1.15
   Glycerol-3-phosphate + Acyl-CoA => CoA + 1-Acyl-sn-glycerol 3-phosphate  (cytosol)

4. 1-acylglycerol-3-phosphate O-acyltransferase, EC 2.3.1.51
   1-Acyl-sn-glycerol 3-phosphate + Acyl-CoA => CoA + 1,2-diacyl-sn-glycerol 3-phosphate  (cytosol)

5. Glycerol:NADP+ oxidoreductase, EC 1.1.1.1, 1.1.1.2, 1.1.1.21, 1.1.1.72
   NADPH + H+ + D-Glyceraldehyde => NADP + Glycerol  (cytosol)

6. D-Glyceraldehyde:NAD+ oxidoreductase, EC 1.2.1.3
   H2O + NAD + D-Glyceraldehyde => NADH + 2 H+ + Glycerate  (cytosol)

7. ATP:1,2-diacylglycerol 3-phosphotransferase, EC 2.7.1.107
   ATP + 1,2-Diacyl-sn-glycerol => ADP + 1,2-diacyl-sn-glycerol 3-phosphate  (cytosol)

8. 1,2-Diacyl-sn-glycerol acylhydrolase, EC 3.1.1.3, 3.1.1.79
   H2O + 1,2-Diacyl-sn-glycerol => Carboxylic acid + H+ + Glyceride  (cytosol)

9. Glycerol-ester acylhydrolase, EC 3.1.1.23, 3.1.1.79
   H2O + Glyceride => Carboxylic acid + H+ + Glycerol  (cytosol)

10. UDPglucose:1,2-diacylglycerol 3-D-glucosyltransferase, EC 2.4.1.157
   UDP-glucose + 1,2-Diacyl-sn-glycerol <=> UDP + Glcbeta1->3acyl2Gro  (cytosol)

11. Diglucosyl diacylglycerol synthase, EC 2.4.1.-
   UDP-glucose + Glcbeta1->3acyl2Gro <=> UDP + Diglucosyl-diacylglycerol  (cytosol)

12. Digalactosyl-diacylglycerol galactohydrolase, EC 3.2.1.22
   H2O + DGDG => Galactose + MGDG  (cytosol)

Subsystem: Glycerolipid metabolism